EMBL GEMs Marinobacter hydrocarbonoclasticus ATCC 49840: Cell Envelope Biosynthesis
Organism: Marinobacter hydrocarbonoclasticus ATCC 49840
128 reactions and 53 genes.
The model file names no subsystems; reactions are grouped by the subsystem or pathway that their identifiers have in BiGG, VMH, KEGG or MetaCyc, so a group may be only a fragment of its pathway.

- Acetoacetyl-ACP + H+ + NADPH <-> (3R)-3-Hydroxyacyl-[acyl-carrier protein] + NADP+ in the cytosol. 3-oxoacyl-[acyl-carrier-protein] reductase (n-C4:0) (EC 1.1.1.100), encoded by MARHY_RS06035 [WP_011785507_1] or MARHY_RS04895 [WP_014420799_1] or MARHY_RS06130 [WP_014421017_1] or fabG [WP_014421136_1] or MARHY_RS16865 [WP_014422891_1].
- (3R)-3-Hydroxyacyl-[acyl-carrier protein] -> But-2-enoyl-[acyl-carrier protein] + H2O in the cytosol. 3-hydroxyacyl-[acyl-carrier-protein] dehydratase (n-C4:0) (EC 4.2.1.58), encoded by fabZ [WP_011785996_1] or fabA [WP_011786589_1].
- But-2-enoyl-[acyl-carrier protein] + H+ + NADH -> Butyryl-ACP (n-C4:0ACP) + NAD+ in the cytosol. Enoyl-[acyl-carrier-protein] reductase (NADH) (n-C4:0) (EC 2.3.1.-), encoded by MARHY_RS06655 [WP_014421096_1] or MARHY_RS08375 [WP_014421393_1].
- Butyryl-ACP (n-C4:0ACP) + H+ + Malonyl-[acyl-carrier protein] -> 3-Oxohexanoyl-[acyl-carrier protein] + Acyl carrier protein + CO2 in the cytosol. 3-oxoacyl-[acyl-carrier-protein] synthase (n-C6:0) (EC 2.3.1.86), encoded by MARHY_RS08130 [WP_014421346_1] or fabB [WP_014422508_1] or fabF [WP_041655471_1].
- 3-Oxohexanoyl-[acyl-carrier protein] + H+ + NADPH <-> (R)-3-Hydroxyhexanoyl-[acyl-carrier protein] + NADP+ in the cytosol. 3-oxoacyl-[acyl-carrier-protein] reductase (n-C6:0) (EC 2.3.1.86), encoded by MARHY_RS06035 [WP_011785507_1] or MARHY_RS04895 [WP_014420799_1] or MARHY_RS06130 [WP_014421017_1] or fabG [WP_014421136_1] or MARHY_RS16865 [WP_014422891_1].
- (R)-3-Hydroxyhexanoyl-[acyl-carrier protein] -> H2O + Trans-Hex-2-enoyl-[acyl-carrier protein] in the cytosol. 3-hydroxyacyl-[acyl-carrier-protein] dehydratase (n-C6:0) (EC 4.2.1.59), encoded by fabZ [WP_011785996_1] or fabA [WP_011786589_1].
- H+ + NADH + Trans-Hex-2-enoyl-[acyl-carrier protein] -> Hexanoyl-ACP (n-C6:0ACP) + NAD+ in the cytosol. Enoyl-[acyl-carrier-protein] reductase (NADH) (n-C6:0) (EC 2.3.1.-), encoded by MARHY_RS06655 [WP_014421096_1] or MARHY_RS08375 [WP_014421393_1].
- H+ + Hexanoyl-ACP (n-C6:0ACP) + Malonyl-[acyl-carrier protein] -> 3-Oxooctanoyl-[acyl-carrier protein] + Acyl carrier protein + CO2 in the cytosol. 3-oxoacyl-[acyl-carrier-protein] synthase (n-C8:0) (EC 2.3.1.86), encoded by MARHY_RS08130 [WP_014421346_1] or fabB [WP_014422508_1] or fabF [WP_041655471_1].
- 3-Oxooctanoyl-[acyl-carrier protein] + H+ + NADPH <-> (R)-3-Hydroxyoctanoyl-[acyl-carrier protein] + NADP+ in the cytosol. 3-oxoacyl-[acyl-carrier-protein] reductase (n-C8:0) (EC 2.3.1.86), encoded by MARHY_RS06035 [WP_011785507_1] or MARHY_RS04895 [WP_014420799_1] or MARHY_RS06130 [WP_014421017_1] or fabG [WP_014421136_1] or MARHY_RS16865 [WP_014422891_1].
- (R)-3-Hydroxyoctanoyl-[acyl-carrier protein] -> H2O + Trans-Oct-2-enoyl-[acyl-carrier protein] in the cytosol. 3-hydroxyacyl-[acyl-carrier-protein] dehydratase (n-C8:0) (EC 4.2.1.59), encoded by fabZ [WP_011785996_1] or fabA [WP_011786589_1].
- H+ + NADH + Trans-Oct-2-enoyl-[acyl-carrier protein] -> NAD+ + Octanoyl-ACP (n-C8:0ACP) in the cytosol. Enoyl-[acyl-carrier-protein] reductase (NADH) (n-C8:0) (EC 2.3.1.-), encoded by MARHY_RS06655 [WP_014421096_1] or MARHY_RS08375 [WP_014421393_1].
- H+ + Malonyl-[acyl-carrier protein] + Octanoyl-ACP (n-C8:0ACP) -> 3-Oxodecanoyl-[acyl-carrier protein] + Acyl carrier protein + CO2 in the cytosol. 3-oxoacyl-[acyl-carrier-protein] synthase (n-C10:0) (EC 2.3.1.86), encoded by MARHY_RS08130 [WP_014421346_1] or fabB [WP_014422508_1] or fabF [WP_041655471_1].
- 3-Oxodecanoyl-[acyl-carrier protein] + H+ + NADPH <-> (R)-3-Hydroxydecanoyl-[acyl-carrier protein] + NADP+ in the cytosol. 3-oxoacyl-[acyl-carrier-protein] reductase (n-C10:0) (EC 2.3.1.86), encoded by MARHY_RS06035 [WP_011785507_1] or MARHY_RS04895 [WP_014420799_1] or MARHY_RS06130 [WP_014421017_1] or fabG [WP_014421136_1] or MARHY_RS16865 [WP_014422891_1].
- (R)-3-Hydroxydecanoyl-[acyl-carrier protein] -> H2O + Trans-Dec-2-enoyl-[acyl-carrier protein] in the cytosol. 3-hydroxyacyl-[acyl-carrier-protein] dehydratase (n-C10:0) (EC 4.2.1.59), encoded by fabZ [WP_011785996_1] or fabA [WP_011786589_1].
- H+ + NADH + Trans-Dec-2-enoyl-[acyl-carrier protein] -> Decanoyl-ACP (n-C10:0ACP) + NAD+ in the cytosol. Enoyl-[acyl-carrier-protein] reductase (NADH) (n-C10:0) (EC 2.3.1.-), encoded by MARHY_RS06655 [WP_014421096_1] or MARHY_RS08375 [WP_014421393_1].
- Decanoyl-ACP (n-C10:0ACP) + H+ + Malonyl-[acyl-carrier protein] -> 3-Oxododecanoyl-[acyl-carrier protein] + Acyl carrier protein + CO2 in the cytosol. 3-oxoacyl-[acyl-carrier-protein] synthase (n-C12:0) (EC 2.3.1.86), encoded by MARHY_RS08130 [WP_014421346_1] or fabB [WP_014422508_1] or fabF [WP_041655471_1].
- 3-Oxododecanoyl-[acyl-carrier protein] + H+ + NADPH <-> (R)-3-Hydroxydodecanoyl-[acyl-carrier protein] + NADP+ in the cytosol. 3-oxoacyl-[acyl-carrier-protein] reductase (n-C12:0) (EC 2.3.1.86), encoded by MARHY_RS06035 [WP_011785507_1] or MARHY_RS04895 [WP_014420799_1] or MARHY_RS06130 [WP_014421017_1] or fabG [WP_014421136_1] or MARHY_RS16865 [WP_014422891_1].
- (R)-3-Hydroxydodecanoyl-[acyl-carrier protein] -> H2O + Trans-Dodec-2-enoyl-[acyl-carrier protein] in the cytosol. 3-hydroxyacyl-[acyl-carrier-protein] dehydratase (n-C12:0) (EC 4.2.1.59), encoded by fabZ [WP_011785996_1] or fabA [WP_011786589_1].
- H+ + NADH + Trans-Dodec-2-enoyl-[acyl-carrier protein] -> Dodecanoyl-ACP (n-C12:0ACP) + NAD+ in the cytosol. Enoyl-[acyl-carrier-protein] reductase (NADH) (n-C12:0) (EC 2.3.1.-), encoded by MARHY_RS06655 [WP_014421096_1] or MARHY_RS08375 [WP_014421393_1].
- Dodecanoyl-ACP (n-C12:0ACP) + H+ + Malonyl-[acyl-carrier protein] -> 3-Oxotetradecanoyl-[acyl-carrier protein] + Acyl carrier protein + CO2 in the cytosol. 3-oxoacyl-[acyl-carrier-protein] synthase (n-C14:0) (EC 2.3.1.86), encoded by MARHY_RS08130 [WP_014421346_1] or fabB [WP_014422508_1] or fabF [WP_041655471_1].
- 3-Oxotetradecanoyl-[acyl-carrier protein] + H+ + NADPH <-> (R)-3-Hydroxytetradecanoyl-[acyl-carrier protein] + NADP+ in the cytosol. 3-oxoacyl-[acyl-carrier-protein] reductase (n-C14:0) (EC 2.3.1.86), encoded by MARHY_RS06035 [WP_011785507_1] or MARHY_RS04895 [WP_014420799_1] or MARHY_RS06130 [WP_014421017_1] or fabG [WP_014421136_1] or MARHY_RS16865 [WP_014422891_1].
- (R)-3-Hydroxytetradecanoyl-[acyl-carrier protein] -> H2O + Trans-Tetradec-2-enoyl-[acyl-carrier protein] in the cytosol. 3-hydroxyacyl-[acyl-carrier-protein] dehydratase (n-C14:0) (EC 4.2.1.59), encoded by fabZ [WP_011785996_1] or fabA [WP_011786589_1].
- H+ + NADH + Trans-Tetradec-2-enoyl-[acyl-carrier protein] -> Myristoyl-ACP (n-C14:0ACP) + NAD+ in the cytosol. Enoyl-[acyl-carrier-protein] reductase (NADH) (n-C14:0) (EC 2.3.1.-), encoded by MARHY_RS06655 [WP_014421096_1] or MARHY_RS08375 [WP_014421393_1].
- H+ + Malonyl-[acyl-carrier protein] + Myristoyl-ACP (n-C14:0ACP) -> 3-Oxohexadecanoyl-[acyl-carrier protein] + Acyl carrier protein + CO2 in the cytosol. 3-oxoacyl-[acyl-carrier-protein] synthase (n-C16:0) (EC 2.3.1.86), encoded by MARHY_RS08130 [WP_014421346_1] or fabB [WP_014422508_1] or fabF [WP_041655471_1].
- 3-Oxohexadecanoyl-[acyl-carrier protein] + H+ + NADPH <-> R-3-hydroxypalmitoyl-[acyl-carrier protein] + NADP+ in the cytosol. 3-oxoacyl-[acyl-carrier-protein] reductase (n-C16:0) (EC 2.3.1.86), encoded by MARHY_RS06035 [WP_011785507_1] or MARHY_RS04895 [WP_014420799_1] or MARHY_RS06130 [WP_014421017_1] or fabG [WP_014421136_1] or MARHY_RS16865 [WP_014422891_1].
- R-3-hydroxypalmitoyl-[acyl-carrier protein] -> H2O + Trans-Hexadec-2-enoyl-[acyl-carrier protein] in the cytosol. 3-hydroxyacyl-[acyl-carrier-protein] dehydratase (n-C16:0) (EC 4.2.1.59), encoded by fabZ [WP_011785996_1] or fabA [WP_011786589_1].
- H+ + NADH + Trans-Hexadec-2-enoyl-[acyl-carrier protein] -> NAD+ + Palmitoyl-ACP (n-C16:0ACP) in the cytosol. Enoyl-[acyl-carrier-protein] reductase (NADH) (n-C16:0) (EC 1.3.1.9), encoded by MARHY_RS06655 [WP_014421096_1] or MARHY_RS08375 [WP_014421393_1].
- H+ + Malonyl-[acyl-carrier protein] + Palmitoyl-ACP (n-C16:0ACP) -> 3-Oxooctadecanoyl-[acyl-carrier protein] + Acyl carrier protein + CO2 in the cytosol. 3-oxoacyl-[acyl-carrier-protein] synthase (n-C18:0) (EC 2.3.1.41), encoded by MARHY_RS08130 [WP_014421346_1] or fabB [WP_014422508_1] or fabF [WP_041655471_1].
- 3-Oxooctadecanoyl-[acyl-carrier protein] + H+ + NADPH <-> (R)-3-Hydroxyoctadecanoyl-[acyl-carrier protein] + NADP+ in the cytosol. 3-oxoacyl-[acyl-carrier-protein] reductase (n-C18:0) (EC 1.1.1.100), encoded by MARHY_RS06035 [WP_011785507_1] or MARHY_RS04895 [WP_014420799_1] or MARHY_RS06130 [WP_014421017_1] or fabG [WP_014421136_1] or MARHY_RS16865 [WP_014422891_1].
- (R)-3-Hydroxyoctadecanoyl-[acyl-carrier protein] -> H2O + Trans-octadec-2-enoyl-[acyl-carrier protein] in the cytosol. 3-hydroxyacyl-[acyl-carrier-protein] dehydratase (n-C18:0) (EC 4.2.1.61), encoded by fabZ [WP_011785996_1] or fabA [WP_011786589_1].
- H+ + NADH + Trans-octadec-2-enoyl-[acyl-carrier protein] -> NAD+ + Octadecanoyl-ACP (n-C18:0ACP) in the cytosol. Enoyl-[acyl-carrier-protein] reductase (NADH) (n-C18:0) (EC 1.3.1.9), encoded by MARHY_RS06655 [WP_014421096_1] or MARHY_RS08375 [WP_014421393_1].
- H+ + NADPH + Trans-octadec-2-enoyl-[acyl-carrier protein] -> NADP+ + Octadecanoyl-ACP (n-C18:0ACP) in the cytosol. Enoyl-[acyl-carrier-protein] reductase (NADPH) (n-C18:0) (EC 1.3.1.10), encoded by MARHY_RS08375 [WP_014421393_1].
- Acyl carrier protein + ATP + Tetradecanoate (n-C14:0) -> AMP + Myristoyl-ACP (n-C14:0ACP) + Diphosphate in the cytosol. Acyl-[acyl-carrier-protein] synthetase (n-C14:0) (EC 6.2.1.20), encoded by MARHY_RS00800 [WP_014420144_1].
- H2O + Myristoyl-ACP (n-C14:0ACP) -> Acyl carrier protein + H+ + Tetradecanoate (n-C14:0) in the cytosol. Fatty-acyl-ACP hydrolase (EC 3.1.2.14), encoded by MARHY_RS14080 [WP_014422394_1].
- Acyl carrier protein + ATP + Tetradecenoate (n-C14:1) -> AMP + Diphosphate + Cis-tetradec-7-enoyl-[acyl-carrier protein] (n-C14:1) in the cytosol. Acyl-[acyl-carrier-protein] synthetase  (n-C14:1) (EC 6.2.1.20), encoded by MARHY_RS00800 [WP_014420144_1].
- H+ + Malonyl-[acyl-carrier protein] + Cis-tetradec-7-enoyl-[acyl-carrier protein] (n-C14:1) -> 3-oxo-cis-palm-9-eoyl-[acyl-carrier protein] + Acyl carrier protein + CO2 in the cytosol. 3-oxoacyl-[acyl-carrier-protein] synthase (n-C16:1) (EC 2.3.1.41), encoded by MARHY_RS08130 [WP_014421346_1] or fabB [WP_014422508_1].
- 3-oxo-cis-palm-9-eoyl-[acyl-carrier protein] + H+ + NADPH -> (R)-3-hydroxy-cis-palm-9-eoyl-[acyl-carrier protein] + NADP+ in the cytosol. 3-oxoacyl-[acyl-carrier-protein] reductase (n-C16:1) (EC 1.1.1.100), encoded by MARHY_RS06035 [WP_011785507_1] or MARHY_RS04895 [WP_014420799_1] or MARHY_RS06130 [WP_014421017_1] or fabG [WP_014421136_1] or MARHY_RS16865 [WP_014422891_1].
- (R)-3-hydroxy-cis-palm-9-eoyl-[acyl-carrier protein] -> H2O + Trans-3-cis-9-palmitoleoyl-[acyl-carrier protein] in the cytosol. 3-hydroxyacyl-[acyl-carrier-protein] dehydratase (n-C16:1) (EC 4.2.1.61), encoded by fabZ [WP_011785996_1] or fabA [WP_011786589_1].
- H+ + NADH + Trans-3-cis-9-palmitoleoyl-[acyl-carrier protein] -> Cis-hexadec-9-enoyl-[acyl-carrier protein] (n-C16:1) + NAD+ in the cytosol. Enoyl-[acyl-carrier-protein] reductase (NADH) (n-C16:1) (EC 1.3.1.9), encoded by MARHY_RS06655 [WP_014421096_1] or MARHY_RS08375 [WP_014421393_1].
- H+ + Cis-hexadec-9-enoyl-[acyl-carrier protein] (n-C16:1) + Malonyl-[acyl-carrier protein] -> 3-oxo-cis-vacc-11-enoyl-[acyl-carrier protein] + Acyl carrier protein + CO2 in the cytosol. 3-oxoacyl-[acyl-carrier-protein] synthase (n-C18:1) (EC 2.3.1.179), encoded by MARHY_RS08130 [WP_014421346_1] or fabB [WP_014422508_1] or fabF [WP_041655471_1].
- 3-oxo-cis-vacc-11-enoyl-[acyl-carrier protein] + H+ + NADPH -> (R)-3-hydroxy-cis-vacc-11-enoyl-[acyl-carrier protein] + NADP+ in the cytosol. 3-oxoacyl-[acyl-carrier-protein] reductase (n-C18:1) (EC 1.1.1.100), encoded by MARHY_RS06035 [WP_011785507_1] or MARHY_RS04895 [WP_014420799_1] or MARHY_RS06130 [WP_014421017_1] or fabG [WP_014421136_1] or MARHY_RS16865 [WP_014422891_1].
- (R)-3-hydroxy-cis-vacc-11-enoyl-[acyl-carrier protein] -> H2O + Trans-3-cis-11-vacceoyl-[acyl-carrier protein] in the cytosol. 3-hydroxyacyl-[acyl-carrier-protein] dehydratase (n-C18:1) (EC 4.2.1.61), encoded by fabZ [WP_011785996_1] or fabA [WP_011786589_1].
- H+ + NADH + Trans-3-cis-11-vacceoyl-[acyl-carrier protein] -> NAD+ + Cis-octadec-11-enoyl-[acyl-carrier protein] (n-C18:1) in the cytosol. Enoyl-[acyl-carrier-protein] reductase (NADH) (n-C18:1) (EC 1.3.1.9), encoded by MARHY_RS06655 [WP_014421096_1] or MARHY_RS08375 [WP_014421393_1].
- H+ + NADPH + Trans-3-cis-11-vacceoyl-[acyl-carrier protein] -> NADP+ + Cis-octadec-11-enoyl-[acyl-carrier protein] (n-C18:1) in the cytosol. Enoyl-[acyl-carrier-protein] reductase (NADPH) (n-C18:1) (EC 1.3.1.10), encoded by MARHY_RS08375 [WP_014421393_1].
- Acyl carrier protein + ATP + Hexadecanoate (n-C16:0) -> AMP + Palmitoyl-ACP (n-C16:0ACP) + Diphosphate in the cytosol. Acyl-[acyl-carrier-protein] synthetase  (n-C16:0) (EC 6.2.1.20), encoded by MARHY_RS00800 [WP_014420144_1].
- H2O + Palmitoyl-ACP (n-C16:0ACP) -> Acyl carrier protein + H+ + Hexadecanoate (n-C16:0) in the cytosol. Fatty-acyl-ACP hydrolase (EC 3.1.2.14), encoded by MARHY_RS14080 [WP_014422394_1].
- Acyl carrier protein + ATP + Hexadecenoate (n-C16:1) -> AMP + Cis-hexadec-9-enoyl-[acyl-carrier protein] (n-C16:1) + Diphosphate in the cytosol. Acyl-[acyl-carrier-protein] synthetase  (n-C16:1), encoded by MARHY_RS00800 [WP_014420144_1].
- H2O + Cis-hexadec-9-enoyl-[acyl-carrier protein] (n-C16:1) -> Acyl carrier protein + H+ + Hexadecenoate (n-C16:1) in the cytosol. Fatty-acyl-ACP hydrolase (EC 3.1.2.14), encoded by MARHY_RS14080 [WP_014422394_1].
- Acyl carrier protein + ATP + Octadecenoate (n-C18:1) -> AMP + Cis-octadec-11-enoyl-[acyl-carrier protein] (n-C18:1) + Diphosphate in the cytosol. Acyl-[acyl-carrier-protein] synthetase  (n-C18:1), encoded by MARHY_RS00800 [WP_014420144_1].
- Acyl carrier protein + ATP + Octadecanoate (n-C18:0) -> AMP + Octadecanoyl-ACP (n-C18:0ACP) + Diphosphate in the cytosol. Acyl-[acyl-carrier-protein] synthetase  (n-C18:0) (EC 6.2.1.20), encoded by MARHY_RS00800 [WP_014420144_1].
- Acyl carrier protein + ATP + Dodecanoate (n-C12:0) -> AMP + Dodecanoyl-ACP (n-C12:0ACP) + Diphosphate in the cytosol. Acyl-[acyl-carrier-protein] synthetase  (n-C12:0) (EC 6.2.1.), encoded by MARHY_RS00800 [WP_014420144_1].
- Dodecanoyl-ACP (n-C12:0ACP) + H2O -> Acyl carrier protein + Dodecanoate (n-C12:0) + H+ in the cytosol. Fatty-acyl-ACP hydrolase (EC 3.1.2.21), encoded by MARHY_RS14080 [WP_014422394_1].
- Acyl carrier protein + ATP + Decanoate (n-C10:0) -> AMP + Decanoyl-ACP (n-C10:0ACP) + Diphosphate in the cytosol. Acyl-[acyl-carrier-protein] synthetase  (n-C10:0) (EC 6.2.1.20), encoded by MARHY_RS00800 [WP_014420144_1].
- Decanoyl-ACP (n-C10:0ACP) + H2O -> Acyl carrier protein + Decanoate (n-C10:0) + H+ in the cytosol. Fatty-acyl-ACP hydrolase (EC 3.1.2.21), encoded by MARHY_RS14080 [WP_014422394_1].
- Acyl carrier protein + ATP + Octanoate (n-C8:0) -> AMP + Octanoyl-ACP (n-C8:0ACP) + Diphosphate in the cytosol. Acyl-[acyl-carrier-protein] synthetase  (n-C8:0) (EC 6.2.1.), encoded by MARHY_RS00800 [WP_014420144_1].
- H2O + Octanoyl-ACP (n-C8:0ACP) -> Acyl carrier protein + H+ + Octanoate (n-C8:0) in the cytosol. Fatty-acyl-ACP hydrolase (EC 3.1.2.21), encoded by MARHY_RS14080 [WP_014422394_1].
- H+ + NADPH + Trans-3-cis-9-palmitoleoyl-[acyl-carrier protein] -> Cis-hexadec-9-enoyl-[acyl-carrier protein] (n-C16:1) + NADP+ in the cytosol. Enoyl-[acyl-carrier-protein] reductase (NADPH) (n-C16:1) (EC 1.3.1.10), encoded by MARHY_RS08375 [WP_014421393_1].
- H2O + Cis-tetradec-7-enoyl-[acyl-carrier protein] (n-C14:1) -> Acyl carrier protein + H+ + Tetradecenoate (n-C14:1) in the cytosol. Fatty-acyl-ACP hydrolase (EC 3.1.2.14), encoded by MARHY_RS14080 [WP_014422394_1].
- H+ + NADPH + Trans-Hexadec-2-enoyl-[acyl-carrier protein] -> NADP+ + Palmitoyl-ACP (n-C16:0ACP) in the cytosol. Enoyl-[acyl-carrier-protein] reductase (NADPH) (n-C16:0) (EC 1.3.1.10), encoded by MARHY_RS08375 [WP_014421393_1].
- H+ + NADPH + Trans-Tetradec-2-enoyl-[acyl-carrier protein] -> Myristoyl-ACP (n-C14:0ACP) + NADP+ in the cytosol. Enoyl-[acyl-carrier-protein] reductase (NADPH) (n-C14:0) (EC 2.3.1.86), encoded by MARHY_RS08375 [WP_014421393_1].
- H+ + NADPH + Trans-Dodec-2-enoyl-[acyl-carrier protein] -> Dodecanoyl-ACP (n-C12:0ACP) + NADP+ in the cytosol. Enoyl-[acyl-carrier-protein] reductase (NADPH) (n-C12:0) (EC 2.3.1.86), encoded by MARHY_RS08375 [WP_014421393_1].
- H+ + NADPH + Trans-Dec-2-enoyl-[acyl-carrier protein] -> Decanoyl-ACP (n-C10:0ACP) + NADP+ in the cytosol. Enoyl-[acyl-carrier-protein] reductase (NADPH) (n-C10:0) (EC 2.3.1.86), encoded by MARHY_RS08375 [WP_014421393_1].
- Trans-Dec-2-enoyl-[acyl-carrier protein] <-> Cis-dec-3-enoyl-[acyl-carrier protein] (n-C10:1) in the cytosol. Trans-2-decenoyl-ACP isomerase, encoded by fabA [WP_011786589_1].
- Cis-dec-3-enoyl-[acyl-carrier protein] (n-C10:1) + H+ + Malonyl-[acyl-carrier protein] -> 3-oxo-cis-dodec-5-enoyl-[acyl-carrier protein] + Acyl carrier protein + CO2 in the cytosol. 3-oxoacyl-[acyl-carrier-protein] synthase (n-C12:1) (EC 2.3.1.41), encoded by MARHY_RS08130 [WP_014421346_1] or fabB [WP_014422508_1].
- 3-oxo-cis-dodec-5-enoyl-[acyl-carrier protein] + H+ + NADPH -> (R)-3-hydroxy-cis-dodec-5-enoyl-[acyl-carrier protein] + NADP+ in the cytosol. 3-oxoacyl-[acyl-carrier-protein] reductase (n-C12:1) (EC 1.1.1.100), encoded by MARHY_RS06035 [WP_011785507_1] or MARHY_RS04895 [WP_014420799_1] or MARHY_RS06130 [WP_014421017_1] or fabG [WP_014421136_1] or MARHY_RS16865 [WP_014422891_1].
- (R)-3-hydroxy-cis-dodec-5-enoyl-[acyl-carrier protein] -> H2O + Trans-3-cis-5-dodecenoyl-[acyl-carrier protein] in the cytosol. 3-hydroxyacyl-[acyl-carrier-protein] dehydratase (n-C12:1) (EC 4.2.1.61), encoded by fabZ [WP_011785996_1] or fabA [WP_011786589_1].
- H+ + NADH + Trans-3-cis-5-dodecenoyl-[acyl-carrier protein] -> Cis-dodec-5-enoyl-[acyl-carrier protein] (n-C12:1) + NAD+ in the cytosol. Enoyl-[acyl-carrier-protein] reductase (NADH) (n-C12:1) (EC 1.3.1.9), encoded by MARHY_RS06655 [WP_014421096_1] or MARHY_RS08375 [WP_014421393_1].
- Cis-dodec-5-enoyl-[acyl-carrier protein] (n-C12:1) + H+ + Malonyl-[acyl-carrier protein] -> 3-oxo-cis-myristol-7-eoyl-[acyl-carrier protein] + Acyl carrier protein + CO2 in the cytosol. 3-oxoacyl-[acyl-carrier-protein] synthase (n-C14:1) (EC 2.3.1.41), encoded by MARHY_RS08130 [WP_014421346_1] or fabB [WP_014422508_1].
- 3-oxo-cis-myristol-7-eoyl-[acyl-carrier protein] + H+ + NADPH -> (R)-3-hydroxy-cis-myristol-7-eoyl-[acyl-carrier protein] + NADP+ in the cytosol. 3-oxoacyl-[acyl-carrier-protein] reductase (n-C14:1) (EC 1.1.1.100), encoded by MARHY_RS06035 [WP_011785507_1] or MARHY_RS04895 [WP_014420799_1] or MARHY_RS06130 [WP_014421017_1] or fabG [WP_014421136_1] or MARHY_RS16865 [WP_014422891_1].
- (R)-3-hydroxy-cis-myristol-7-eoyl-[acyl-carrier protein] -> H2O + Trans-3-cis-7-myristoleoyl-[acyl-carrier protein] in the cytosol. 3-hydroxyacyl-[acyl-carrier-protein] dehydratase (n-C14:1) (EC 4.2.1.61), encoded by fabZ [WP_011785996_1] or fabA [WP_011786589_1].
- H+ + NADH + Trans-3-cis-7-myristoleoyl-[acyl-carrier protein] -> NAD+ + Cis-tetradec-7-enoyl-[acyl-carrier protein] (n-C14:1) in the cytosol. Enoyl-[acyl-carrier-protein] reductase (NADH) (n-C14:1) (EC 1.3.1.9), encoded by MARHY_RS06655 [WP_014421096_1] or MARHY_RS08375 [WP_014421393_1].
- H+ + NADPH + Trans-3-cis-7-myristoleoyl-[acyl-carrier protein] -> NADP+ + Cis-tetradec-7-enoyl-[acyl-carrier protein] (n-C14:1) in the cytosol. Enoyl-[acyl-carrier-protein] reductase (NADPH) (n-C14:1) (EC 1.3.1.10), encoded by MARHY_RS08375 [WP_014421393_1].
- H+ + NADPH + Trans-3-cis-5-dodecenoyl-[acyl-carrier protein] -> Cis-dodec-5-enoyl-[acyl-carrier protein] (n-C12:1) + NADP+ in the cytosol. Enoyl-[acyl-carrier-protein] reductase (NADPH) (n-C12:1) (EC 1.3.1.10), encoded by MARHY_RS08375 [WP_014421393_1].
- H+ + NADPH + Trans-Oct-2-enoyl-[acyl-carrier protein] -> NADP+ + Octanoyl-ACP (n-C8:0ACP) in the cytosol. Enoyl-[acyl-carrier-protein] reductase (NADPH) (n-C8:0) (EC 2.3.1.86), encoded by MARHY_RS08375 [WP_014421393_1].
- H+ + NADPH + Trans-Hex-2-enoyl-[acyl-carrier protein] -> Hexanoyl-ACP (n-C6:0ACP) + NADP+ in the cytosol. Enoyl-[acyl-carrier-protein] reductase (NADPH) (n-C6:0) (EC 2.3.1.86), encoded by MARHY_RS08375 [WP_014421393_1].
- But-2-enoyl-[acyl-carrier protein] + H+ + NADPH -> Butyryl-ACP (n-C4:0ACP) + NADP+ in the cytosol. Enoyl-[acyl-carrier-protein] reductase (NADPH) (n-C4:0) (EC 2.3.1.86), encoded by MARHY_RS08375 [WP_014421393_1].
- 2 D-Alanine + ATP <-> ADP + D-Alanyl-D-alanine + H+ + Phosphate in the cytosol. D-alanine-D-alanine ligase (reversible) (EC 6.3.2.4), encoded by MARHY_RS03810 [WP_014420638_1].
- D-Alanyl-D-alanine + ATP + UDP-N-acetylmuramoyl-L-alanyl-D-gamma-glutamyl-meso-2,6-diaminopimelate -> ADP + H+ + Phosphate + UDP-N-acetylmuramoyl-L-alanyl-D-glutamyl-meso-2,6-diaminopimeloyl-D-alanyl-D-alanine in the cytosol. UDP-N-acetylmuramoyl-L-alanyl-D-glutamyl-meso-2,6-diaminopimeloyl-D-alanyl-D-alanine synthetase (EC 6.3.2.10), encoded by MARHY_RS03780 [WP_014420632_1].
- Undecaprenyl phosphate + UDP-N-acetylmuramoyl-L-alanyl-D-glutamyl-meso-2,6-diaminopimeloyl-D-alanyl-D-alanine -> Undecaprenyl-diphospho-N-acetylmuramoyl-L-alanyl-D-glutamyl-meso-2,6-diaminopimeloyl-D-alanyl-D-alanine + UMP in the cytosol. Phospho-N-acetylmuramoyl-pentapeptide-transferase (meso-2,6-diaminopimelate) (EC 2.7.8.13), encoded by mraY [WP_014420633_1].
- UDP-N-acetyl-D-glucosamine + Undecaprenyl-diphospho-N-acetylmuramoyl-L-alanyl-D-glutamyl-meso-2,6-diaminopimeloyl-D-alanyl-D-alanine -> H+ + Undecaprenyl-diphospho-N-acetylmuramoyl-(N-acetylglucosamine)-L-ala-D-glu-meso-2,6-diaminopimeloyl-D-ala-D-ala + UDP in the cytosol. UDP-N-acetylglucosamine-N-acetylmuramyl-(pentapeptide)pyrophosphoryl-undecaprenol N-acetylglucosamine transferase (EC 2.4.1.227), encoded by murG [WP_014420636_1].
- Ethanolamine -> Acetaldehyde + Ammonium in the cytosol. Ethanolamine ammonia-lyase (EC 4.3.1.7), encoded by MARHY_RS13665 [WP_014422313_1] and eutC [WP_014422314_1].
- ATP [cytosol] + CoA [cytosol] + Decanoate (n-C10:0) [periplasm] + H+ [periplasm] -> AMP [cytosol] + Decanoyl-CoA (n-C10:0CoA) [cytosol] + H+ [cytosol] + Diphosphate [cytosol]. Fatty-acid-CoA ligase (decanoate transport via vectoral Co-A coupling), encoded by MARHY_RS05530 [WP_014420925_1] or MARHY_RS08120 [WP_014421344_1] or MARHY_RS13160 [WP_014422222_1] or MARHY_RS15550 [WP_014422656_1] or MARHY_RS01145 [WP_041654456_1].
- Decanoyl-CoA (n-C10:0CoA) + H2O -> CoA + Decanoate (n-C10:0) + H+ in the cytosol. Fatty-acid-CoA thioesterase (decanoate) (EC 3.1.2.2), encoded by tesB [WP_014422859_1].
- ATP [cytosol] + CoA [cytosol] + Dodecanoate (n-C12:0) [periplasm] + H+ [periplasm] -> AMP [cytosol] + Dodecanoyl-CoA (n-C12:0CoA) [cytosol] + H+ [cytosol] + Diphosphate [cytosol]. Fatty-acid-CoA ligase (dodecanoate transport via vectoral Co-A coupling), encoded by MARHY_RS05530 [WP_014420925_1] or MARHY_RS08120 [WP_014421344_1] or MARHY_RS13160 [WP_014422222_1] or MARHY_RS15550 [WP_014422656_1] or MARHY_RS01145 [WP_041654456_1].
- Dodecanoyl-CoA (n-C12:0CoA) + H2O -> CoA + Dodecanoate (n-C12:0) + H+ in the cytosol. Fatty-acid-CoA thioesterase (dodecanoate) (EC 3.1.2.2), encoded by tesB [WP_014422859_1].
- ATP [cytosol] + CoA [cytosol] + H+ [periplasm] + Tetradecanoate (n-C14:0) [periplasm] -> AMP [cytosol] + H+ [cytosol] + Diphosphate [cytosol] + Tetradecanoyl-CoA (n-C14:0CoA) [cytosol]. Fatty-acid-CoA ligase (tetradecanoate transport via vectoral Co-A coupling), encoded by MARHY_RS05530 [WP_014420925_1] or MARHY_RS08120 [WP_014421344_1] or MARHY_RS13160 [WP_014422222_1] or MARHY_RS15550 [WP_014422656_1] or MARHY_RS01145 [WP_041654456_1].
- H2O + Tetradecanoyl-CoA (n-C14:0CoA) -> CoA + H+ + Tetradecanoate (n-C14:0) in the cytosol. Fatty-acid-CoA thioesterase (tetradecanoate) (EC 3.1.2.2), encoded by MARHY_RS13405 [WP_011786352_1] or tesB [WP_014422859_1].
- ATP [cytosol] + CoA [cytosol] + H+ [periplasm] + Tetradecenoate (n-C14:1) [periplasm] -> AMP [cytosol] + H+ [cytosol] + Diphosphate [cytosol] + Tetradecenoyl-CoA (n-C14:1CoA) [cytosol]. Fatty-acid-CoA ligase (tetradecenoate transport via vectoral Co-A coupling), encoded by MARHY_RS05530 [WP_014420925_1] or MARHY_RS13160 [WP_014422222_1] or MARHY_RS15550 [WP_014422656_1] or MARHY_RS01145 [WP_041654456_1].
- H2O + Tetradecenoyl-CoA (n-C14:1CoA) -> CoA + H+ + Tetradecenoate (n-C14:1) in the cytosol. Fatty-acid-CoA thioesterase (tetradecenoate), encoded by tesB [WP_014422859_1].
- ATP [cytosol] + CoA [cytosol] + H+ [periplasm] + Hexadecanoate (n-C16:0) [periplasm] -> AMP [cytosol] + H+ [cytosol] + Palmitoyl-CoA (n-C16:0CoA) [cytosol] + Diphosphate [cytosol]. Fatty-acid-CoA ligase (hexadecanoate transport via vectoral Co-A coupling), encoded by MARHY_RS05530 [WP_014420925_1] or MARHY_RS08120 [WP_014421344_1] or MARHY_RS13160 [WP_014422222_1] or MARHY_RS15550 [WP_014422656_1] or MARHY_RS01145 [WP_041654456_1].
- H2O + Palmitoyl-CoA (n-C16:0CoA) -> CoA + H+ + Hexadecanoate (n-C16:0) in the cytosol. Fatty-acid-CoA thioesterase (hexadecanoate) (EC 3.1.2.22), encoded by MARHY_RS13405 [WP_011786352_1] or tesB [WP_014422859_1].
- ATP [cytosol] + CoA [cytosol] + H+ [periplasm] + Hexadecenoate (n-C16:1) [periplasm] -> AMP [cytosol] + H+ [cytosol] + Hexadecenoyl-CoA (n-C16:1CoA) [cytosol] + Diphosphate [cytosol]. Fatty-acid-CoA ligase (hexadecenoate transport via vectoral Co-A coupling), encoded by MARHY_RS05530 [WP_014420925_1] or MARHY_RS13160 [WP_014422222_1] or MARHY_RS15550 [WP_014422656_1] or MARHY_RS01145 [WP_041654456_1].
- H2O + Hexadecenoyl-CoA (n-C16:1CoA) -> CoA + H+ + Hexadecenoate (n-C16:1) in the cytosol. Fatty-acid-CoA thioesterase (hexadecenoate), encoded by MARHY_RS13405 [WP_011786352_1] or tesB [WP_014422859_1].
- ATP [cytosol] + CoA [cytosol] + H+ [periplasm] + Octadecanoate (n-C18:0) [periplasm] -> AMP [cytosol] + H+ [cytosol] + Diphosphate [cytosol] + Stearoyl-CoA (n-C18:0CoA) [cytosol]. Fatty-acid-CoA ligase (octadecanoate transport via vectoral Co-A coupling), encoded by MARHY_RS05530 [WP_014420925_1] or MARHY_RS13160 [WP_014422222_1] or MARHY_RS15550 [WP_014422656_1] or MARHY_RS01145 [WP_041654456_1].
- H2O + Stearoyl-CoA (n-C18:0CoA) -> CoA + H+ + Octadecanoate (n-C18:0) in the cytosol. Fatty-acid-CoA thioesterase (octadecanoate) (EC 3.1.2.2), encoded by tesB [WP_014422859_1].
- ATP [cytosol] + CoA [cytosol] + H+ [periplasm] + Octadecenoate (n-C18:1) [periplasm] -> AMP [cytosol] + H+ [cytosol] + Octadecenoyl-CoA (n-C18:1CoA) [cytosol] + Diphosphate [cytosol]. Fatty-acid-CoA ligase (octadecenoate transport via vectoral Co-A coupling), encoded by MARHY_RS05530 [WP_014420925_1] or MARHY_RS13160 [WP_014422222_1] or MARHY_RS15550 [WP_014422656_1] or MARHY_RS01145 [WP_041654456_1].
- H2O + Octadecenoyl-CoA (n-C18:1CoA) -> CoA + H+ + Octadecenoate (n-C18:1) in the cytosol. Fatty-acid-CoA thioesterase (octadecenoate), encoded by tesB [WP_014422859_1].
- ATP [cytosol] + CoA [cytosol] + H+ [periplasm] + Hexanoate (n-C6:0) [periplasm] -> AMP [cytosol] + H+ [cytosol] + Hexanoyl-CoA (n-C6:0CoA) [cytosol] + Diphosphate [cytosol]. Fatty-acid-CoA ligase (hexanoate transport via vectoral Co-A coupling), encoded by MARHY_RS05530 [WP_014420925_1] or MARHY_RS08120 [WP_014421344_1] or MARHY_RS13160 [WP_014422222_1] or MARHY_RS15550 [WP_014422656_1] or MARHY_RS01145 [WP_041654456_1].
- H2O + Hexanoyl-CoA (n-C6:0CoA) -> CoA + H+ + Hexanoate (n-C6:0) in the cytosol. Fatty-acid-CoA thioesterase (hexanoate), encoded by tesB [WP_014422859_1].
- ATP [cytosol] + CoA [cytosol] + H+ [periplasm] + Octanoate (n-C8:0) [periplasm] -> AMP [cytosol] + H+ [cytosol] + Octanoyl-CoA (n-C8:0CoA) [cytosol] + Diphosphate [cytosol]. Fatty-acid-CoA ligase (octanoate transport via vectoral Co-A coupling), encoded by MARHY_RS05530 [WP_014420925_1] or MARHY_RS08120 [WP_014421344_1] or MARHY_RS13160 [WP_014422222_1] or MARHY_RS15550 [WP_014422656_1] or MARHY_RS01145 [WP_041654456_1].
- H2O + Octanoyl-CoA (n-C8:0CoA) -> CoA + H+ + Octanoate (n-C8:0) in the cytosol. Fatty-acid-CoA thioesterase (octanoate), encoded by tesB [WP_014422859_1].
- Acetyl-CoA + D-Glucosamine 1-phosphate -> N-Acetyl-D-glucosamine 1-phosphate + CoA + H+ in the cytosol. Glucosamine-1-phosphate N-acetyltransferase (EC 2.3.1.157), encoded by glmU [WP_023008487_1] or MARHY_RS03160 [WP_041654557_1].
- N-Acetyl-D-glucosamine 1-phosphate + H+ + UTP -> Diphosphate + UDP-N-acetyl-D-glucosamine in the cytosol. UDP-N-acetylglucosamine diphosphorylase (EC 2.7.7.23), encoded by glmU [WP_023008487_1] or MARHY_RS03160 [WP_041654557_1].
- Phosphoenolpyruvate + UDP-N-acetyl-D-glucosamine -> Phosphate + UDP-N-acetyl-3-O-(1-carboxyvinyl)-D-glucosamine in the cytosol. UDP-N-acetylglucosamine 1-carboxyvinyltransferase (EC 2.5.1.7), encoded by murA [WP_011786148_1].
- H+ + NADPH + UDP-N-acetyl-3-O-(1-carboxyvinyl)-D-glucosamine -> NADP+ + UDP-N-acetylmuramate in the cytosol. UDP-N-acetylenolpyruvoylglucosamine reductase (EC 1.3.1.98), encoded by murB [WP_014421246_1].
- L-Alanine + ATP + UDP-N-acetylmuramate -> ADP + H+ + Phosphate + UDP-N-acetylmuramoyl-L-alanine in the cytosol. UDP-N-acetylmuramoyl-L-alanine synthetase (EC 6.3.2.8), encoded by murC [WP_014420637_1].
- ATP + D-Glutamate + UDP-N-acetylmuramoyl-L-alanine -> ADP + H+ + Phosphate + UDP-N-acetylmuramoyl-L-alanyl-D-glutamate in the cytosol. UDP-N-acetylmuramoyl-L-alanyl-D-glutamate synthetase (EC 6.3.2.9), encoded by murD [WP_014420634_1].
- Meso-2,6-Diaminoheptanedioate + ATP + UDP-N-acetylmuramoyl-L-alanyl-D-glutamate -> ADP + H+ + Phosphate + UDP-N-acetylmuramoyl-L-alanyl-D-gamma-glutamyl-meso-2,6-diaminopimelate in the cytosol. UDP-N-acetylmuramoyl-L-alanyl-D-glutamyl-meso-2,6-diaminopimelate synthetase (EC 6.3.2.13), encoded by MARHY_RS03775 [WP_014420631_1].
- CTP + D-Glucose 1-phosphate + H+ <-> Diphosphate + CDP-glucose in the cytosol. Alpha-D-glucose cytidylyltransferase (EC 2.7.7.33), no gene assigned.
- CDP-glucose -> H2O + CDP-4-dehydro-6-deoxy-D-glucose in the cytosol. CDP glucose 4 6 dehydratase (EC 4.2.1.45), no gene assigned.
- H+ + NADH + CDP-4-dehydro-6-deoxy-D-glucose -> H2O + NAD+ + CDP-4-dehydro-3-6-dideoxy-D-glucose in the cytosol. CDP 4 dehydro 6 deoxyglucose reductase, no gene assigned.
- H+ + NADH + CDP-4-dehydro-3-6-dideoxy-D-glucose -> NAD+ + CDP-abequose in the cytosol. CDP abequose synthase, no gene assigned.
- DTTP + D-Glucose 1-phosphate + H+ -> DTDPglucose + Diphosphate in the cytosol. Glucose-1-phosphate thymidylyltransferase (EC 2.7.7.24), encoded by rfbA [WP_041654849_1].
- DTDPglucose -> DTDP-4-dehydro-6-deoxy-D-glucose + H2O in the cytosol. DTDPglucose 4,6-dehydratase (EC 4.2.1.46), encoded by MARHY_RS10180 [WP_014421731_1] or rfbB [WP_014422039_1] or pseB [WP_014422062_1].
- DTDP-4-dehydro-6-deoxy-D-glucose -> DTDP-4-dehydro-6-deoxy-L-mannose in the cytosol. DTDP-4-dehydrorhamnose 3,5-epimerase (EC 5.1.3.13), encoded by rfbC [WP_014422036_1].
- DTDP-4-dehydro-6-deoxy-L-mannose + H+ + NADPH -> DTDP-L-rhamnose + NADP+ in the cytosol. DTDP-4-dehydrorhamnose reductase (EC 1.1.1.133), encoded by MARHY_RS04125 [WP_014420686_1] or WP_014422038.1.
- D-Glucose 1-phosphate + H+ + UTP -> Diphosphate + UDPglucose in the cytosol. UTP-glucose-1-phosphate uridylyltransferase (irreversible) (EC 2.7.7.9), encoded by galU [WP_011785155_1].
- H2O + 2 NAD+ + UDPglucose -> 3 H+ + 2 NADH + UDP-D-glucuronate in the cytosol. UDPglucose 6-dehydrogenase (EC 1.1.1.22), encoded by MARHY_RS07595 [WP_014421256_1].
- D-Fructose 6-phosphate + L-Glutamine -> D-Glucosamine 6-phosphate + L-Glutamate in the cytosol. Glutamine-fructose-6-phosphate transaminase (EC 2.6.1.16), encoded by glmS [WP_014423134_1].
- D-Glucosamine 1-phosphate <-> D-Glucosamine 6-phosphate in the cytosol. Phosphoglucosamine mutase (EC 5.4.2.10), encoded by glmM [WP_014422596_1].
- D-Glutamate <-> L-Glutamate in the cytosol. Glutamate racemase (EC 5.1.1.3), encoded by murI [WP_014420786_1].
- GDP + H+ + D-Mannose 1-phosphate -> GDP-D-mannose + Phosphate in the cytosol. Mannose-1-phosphate guanylyltransferase (GDP) (EC 2.7.7.22), encoded by murU [WP_011786923_1] or MARHY_RS03190 [WP_041654558_1].
- H2O + 1D-myo-Inositol 1-phosphate -> Myo-Inositol + Phosphate in the cytosol. Myo-inositol 1-phosphatase (EC 3.1.3.25), encoded by MARHY_RS16195 [WP_014422779_1] or MARHY_RS10270 [WP_041654773_1].
- Acetyl-CoA + Undecaprenyl diphosphate galactose-rhamnose-mannose-abequose -> CoA + Undecaprenyl diphosphate galactose-rhamnose-mannose-abequose-acetyl in the cytosol. O-antigen Acetyl-Transferase, no gene assigned.
- H2O + 0.02 Phosphatidylglycerol (Ecoli) -> H+ + 0.36 Hexadecanoate (n-C16:0) + 0.07 Hexadecenoate (n-C16:1) + 0.5 Octadecenoate (n-C18:1) + 0.02 Tetradecanoate (n-C14:0) + 0.05 Tetradecenoate (n-C14:1) + 0.02 Acyl-glycerophosphoglycerol (E.coli) in the cytosol. Phospholipase A (phosphatidylglycerol), encoded by MARHY_RS01790 [WP_014420326_1].
- H2O + 0.02 Acyl-glycerophosphoglycerol (E.coli) -> Glycerophosphoglycerol + H+ + 0.36 Hexadecanoate (n-C16:0) + 0.07 Hexadecenoate (n-C16:1) + 0.5 Octadecenoate (n-C18:1) + 0.02 Tetradecanoate (n-C14:0) + 0.05 Tetradecenoate (n-C14:1) in the cytosol. Lysophospholipase L (acyl-glycerophosphoglycerol), no gene assigned.
- H2O + Undecaprenyl diphosphate -> H+ + Phosphate + Undecaprenyl phosphate in the cytosol. Undecaprenyl-diphosphatase, encoded by MARHY_RS16895 [WP_011787048_1] or MARHY_RS03960 [WP_014420658_1].
- H2O + Undecaprenyl diphosphate -> H+ + Phosphate + Undecaprenyl phosphate in the extracellular space. Undecaprenyl-diphosphatase (periplasm), encoded by MARHY_RS16895 [WP_011787048_1].